Organism: Faecalibaculum rodentium ALO17, genome GCF_001564455.1 (Erysipelotrichia); 6 of 6 orthologous groups of one pathway present.

- GdhA, Glutamate dehydrogenase (COG0334; EC 1.4.1.2;EC 1.4.1.4): aalo17_RS04190 (WP_067555943.1, 443 aa)
- GlnA, Glutamine synthetase (COG0174; EC 6.3.1.2): aalo17_RS05820 (WP_067556804.1, 406 aa)
- GltB1, Glutamate synthase domain 1 (COG0067; EC 1.4.1.13): aalo17_RS05835 (WP_067556811.1, 1504 aa)
- GltB2, Glutamate synthase domain 2 (COG0069; EC 1.4.1.13): aalo17_RS05835 (WP_067556811.1, 1504 aa)
- GltB3, Glutamate synthase domain 3 (COG0070; EC 1.4.1.13): aalo17_RS05835 (WP_067556811.1, 1504 aa)
- GltD, NADPH-dependent glutamate synthase small chain (COG0493; EC 1.4.1.13): aalo17_RS05745 (WP_067556742.1, 462 aa), aalo17_RS05840 (WP_067556814.1, 482 aa)

Pathway or system: Glutamine biosynthesis.
